L-serine biosynthesis in Corynebacterium poyangense

Class: Amino-acid biosynthesis. Proteins placed by automatic annotation (unreviewed entries).

Sub-pathway: L-serine from 3-phospho-D-glycerate
Step 1 of 3: phosphoglycerate dehydrogenase (EC 1.1.1.95); 2-oxoglutarate reductase (EC 1.1.1.399). Genes: GP475_05175 (A0A7H0SNI0)
  (2R)-3-phosphoglycerate + NAD(+) = 3-phosphooxypyruvate + NADH + H(+) [RHEA:12641]
  (R)-2-hydroxyglutarate + NAD(+) = 2-oxoglutarate + NADH + H(+) [RHEA:49612]
Step 2 of 3: phosphoserine transaminase (EC 2.6.1.52). Genes: serC (GP475_03660, A0A7H0SMR8)
  O-phospho-L-serine + 2-oxoglutarate = 3-phosphooxypyruvate + L-glutamate [RHEA:14329]
  4-(phosphooxy)-L-threonine + 2-oxoglutarate = (R)-3-hydroxy-2-oxo-4-phosphooxybutanoate + L-glutamate [RHEA:16573]
Step 3 of 3: phosphoserine phosphatase (EC 3.1.3.3). Genes: serB (GP475_09830, A0A7H0SSI3)
  O-phospho-D-serine + H2O = D-serine + phosphate [RHEA:24873]
  O-phospho-L-serine + H2O = L-serine + phosphate [RHEA:21208]
